Molybdopterin biosynthesis in Streptomyces spinoverrucosus

Class: Cofactor biosynthesis. Proteins placed by automatic annotation (unreviewed entries).

Member: molybdopterin molybdotransferase (EC 2.10.1.1). Genes: SSP24_57880 (A0A4Y3VNI0), SSP24_49950 (A0A4Y3VNT5)
  adenylyl-molybdopterin + molybdate = Mo-molybdopterin + AMP + H(+) [RHEA:35047]
Member: GTP 3',8-cyclase (EC 4.1.99.22). Genes: moaA_1 (SSP24_20230, A0A4Y3VE49), SSP24_28690 (A0A4Y3VEA2), moaA_2 (SSP24_66870, A0A4Y3VPV9)
  GTP + AH2 + S-adenosyl-L-methionine = (8S)-3',8-cyclo-7,8-dihydroguanosine 5'-triphosphate + 5'-deoxyadenosine + L-methionine + A + H(+) [RHEA:49576]
Member: cyclic pyranopterin monophosphate synthase (EC 4.6.1.17). Genes: moaC (SSP24_49940, A0A4Y3VNW5)
  (8S)-3',8-cyclo-7,8-dihydroguanosine 5'-triphosphate = cyclic pyranopterin phosphate + diphosphate [RHEA:49580]
Other members. Genes: SSP24_49930 (A0A4Y3VME9)
